Glycerol degradation via glycerol kinase pathway in Aquisalimonas asiatica

Class: Polyol metabolism. Proteins placed by automatic annotation (unreviewed entries).

Sub-pathway: sn-glycerol 3-phosphate from glycerol
Step 1 of 1: glycerol kinase (EC 2.7.1.30). Genes: glpK (SAMN04488052_11390, A0A1H8VME2)
  glycerol + ATP = sn-glycerol 3-phosphate + ADP + H(+) [RHEA:21644]
